XMP biosynthesis via de novo pathway in Colletotrichum chlorophyti

Class: Purine metabolism. Proteins placed by automatic annotation (unreviewed entries).

Sub-pathway: XMP from IMP
Step 1 of 1: IMP dehydrogenase (EC 1.1.1.205). Genes: CCHL11_06969 (A0A1Q8RBW3)
  IMP + NAD(+) + H2O = XMP + NADH + H(+) [RHEA:11708]
